A KEGG organism pathway
Organism: Bathycoccus prasinos (Eukaryotes > Plants > Green algae > Mamiellophyceae)
The steps and any description are KEGG's general ones. This genome's genes are matched to them by orthology.

Interactions and regulation (reference wiring, genes placed by orthology)
- Key: -> activation, -| inhibition, => induced expression, =| repressed expression, --- binding, -+- dissociation, ..> indirect effect, -/- lost interaction, ... state change.
- Bathy05g00950 [RAPTOR] --- Bathy15g01290 [MTOR]
- Bathy15g01290 [MTOR] --- Bathy05g02050 [MLST8]
- the complex of Bathy05g00950 [RAPTOR] + Bathy15g01290 [MTOR] + Bathy05g02050 [MLST8] -| the complex of Bathy05g01640 [ULK2] + Bathy02g01890 [ATG101] (phosphorylation)
- the complex of Bathy05g00950 [RAPTOR] + Bathy15g01290 [MTOR] + Bathy05g02050 [MLST8] -> Bathy07g01000 [IGBP1]
- Bathy07g01000 [IGBP1] -> Bathy02g03870 [PPP2C]
- Bathy02g03870 [PPP2C] -| the complex of Bathy05g01640 [ULK2] + Bathy02g01890 [ATG101] (dephosphorylation)
- Bathy09g01890 [PIK3C3] -> 1-Phosphatidyl-D-myo-inositol (phosphorylation)
- Bathy05g02770 [ATG10L] -> Bathy05g00610 [ATG12]
- Bathy07g03290 [ATG16L1] --- Bathy05g00610 [ATG12]
- the complex of Bathy07g03290 [ATG16L1] + Bathy05g00610 [ATG12] -> Bathy15g01740 [GABARAP] (indirect effect)
- the complex of Bathy07g03290 [ATG16L1] + Bathy05g00610 [ATG12] -> Bathy05g04190 [ATG3]
- Bathy05g04190 [ATG3] -> Bathy15g01740 [GABARAP]
- Bathy18g00970 [ATG4] -> Bathy15g01740 [GABARAP]
- Bathy18g00970 [ATG4] -| the complex of Bathy15g01740 [GABARAP] + Phosphatidylethanolamine
- Bathy05g03470 [ATG7] -> Bathy05g00610 [ATG12]; Bathy15g01740 [GABARAP]

Genes
- Bathy05g00950: hypothetical protein [K07204]
- Bathy15g01290: hypothetical protein [K07203; EC 2.7.11.1]
- Bathy05g02050: hypothetical protein [K08266]
- Bathy05g01640: hypothetical protein [K08269; EC 2.7.11.1]
- Bathy02g01890: hypothetical protein [K19730]
- Bathy07g01000: hypothetical protein [K17606]
- Bathy02g03870: serine/threonine-protein phosphatase PP2A catalytic subunit [K04382; EC 3.1.3.16]
- Bathy03g03450: hypothetical protein [K17907]
- Bathy05g00480: hypothetical protein [K17908]
- Bathy08g04270: beclin 1 protein [K08334]
- Bathy09g01890: hypothetical protein [K00914; EC 2.7.1.137]
- Bathy09g04370: hypothetical protein [K08333; EC 2.7.11.1]
- Bathy05g00610: hypothetical protein [K08336]
- Bathy07g03290: hypothetical protein [K17890]
- Bathy05g03470: hypothetical protein [K08337]
- Bathy05g02770: hypothetical protein [K17888]
- Bathy05g04190: hypothetical protein [K08343]
- Bathy15g01740: hypothetical protein [K08341]
- Bathy18g00970: APG4C_XENLA Cysteine protease APG4C (ISS) [K08342; EC 3.4.22.-]

Name of this pathway: Autophagy - other - Bathycoccus prasinos
KEGG pathway bpg04136
Class: Cellular Processes > Transport and catabolism

Autophagy is a degradative pathway for the removal of cytoplasmic materials in eukaryotic cells, and is characterized by the formation of a double-membrane structure called the autophagosome, either in a housekeeping capacity or during stress and senescence. The process of autophagy could be divided into several stages: induction, vesicle nucleation, elongation and closure, and fusion and digestion. Most essential autophagic machineries are conserved throughout eukaryotes (see map04140 for animals and map04138 for fungi). This map is for other eukaryotes including plants and protists, where autophagy related genes (ATGs) play similar roles in the life cycle. However, autophagy has been relatively less studied in lower eukaryotes.
